Alpha-ribazole biosynthesis in Marinobacter algicola DG893

Class: Nucleoside biosynthesis. Proteins placed by automatic annotation (unreviewed entries).

Sub-pathway: alpha-ribazole from 5,6-dimethylbenzimidazole
Step 1 of 2: nicotinate-nucleotide--dimethylbenzimidazole phosphoribosyltransferase (EC 2.4.2.21). Genes: cobT (MDG893_16982, A6EY21)
  5,6-dimethylbenzimidazole + nicotinate beta-D-ribonucleotide = alpha-ribazole 5'-phosphate + nicotinate + H(+) [RHEA:11196]
